# Rbp7
Organism: Mus musculus (translated from human by orthology)
Identifier: Q9EPC5
Protein name: Retinoid-binding protein 7

Regulation collected from pathway and interaction resources:
Esr2 (Estrogen receptor beta) regulates transcription of Rbp7 [PAZAR; PMID 21235772]